AGORA2 Bacteroides finegoldii ERR1022319: Pyruvate metabolism
Organism: Bacteroides finegoldii ERR1022319
13 reactions and 13 genes.

reaction | equation | compartment | EC | gene rule | PMID
ACTD: acetoin dehydrogenase | (R)-Acetoin + NAD+ -> Diacetyl + H+ + NADH | cytosol | 1.1.1.5 | ERR1022319.contigs.RAST.CDS.1629 | -
D_LACD: D-Lactate dehydrogenase irreversible | 2 Ferricytochrome c + D-lactate -> 2 Ferrocytochrome C + 2 H+ + Pyruvate | cytosol | 1.1.2.4, 1.1.2.5 | ERR1022319.contigs.RAST.CDS.851 | -
LDH_D: D-Lactate Dehydrogenase | D-lactate + NAD+ <-> H+ + NADH + Pyruvate | cytosol | 1.1.1.28 | ERR1022319.contigs.RAST.CDS.851 | -
PFL: pyruvate formate lyase | CoA + Pyruvate -> Acetyl-CoA + Formate | cytosol | 2.3.1.54 | ERR1022319.contigs.RAST.CDS.3704 or (ERR1022319.contigs.RAST.CDS.807 or ERR1022319.contigs.RAST.CDS.3702) | -
ACCOACL: Acetyl-CoA:carbon-dioxide ligase (ADP-forming) | Acetyl-CoA + Carboxybiotin-carboxyl-carrier protein -> Holocarboxylase (biotin covalent bound to Lys residue of apoC) + Malonyl-CoA | cytosol | 6.4.1.2 | ERR1022319.contigs.RAST.CDS.2472 and ERR1022319.contigs.RAST.CDS.2472 | -
POR4: Pyruvate-flavodoxin oxidoreductase (EC 1.2.7.-) | Acetyl-CoA + CO2 + Reduced ferredoxin <-> CoA + Oxidized ferredoxin + H+ + Pyruvate | cytosol | 1.2.7.1 | ERR1022319.contigs.RAST.CDS.374 | -
POX: pyruvate oxidase | H2O + Pyruvate + Ubiquinone-8 -> Acetate + CO2 + Ubiquinol-8 | cytosol | 1.2.2.2 | ERR1022319.contigs.RAST.CDS.414 | -
ACKr: acetate kinase | Acetate + ATP <-> Acetyl phosphate + ADP | cytosol | 2.7.2.1 | ERR1022319.contigs.RAST.CDS.1815 | -
PTAr: phosphotransacetylase | Acetyl-CoA + phosphate <-> Acetyl phosphate + CoA | cytosol | 2.3.1.8 | ERR1022319.contigs.RAST.CDS.1816 | -
LDH_D2: D-lactate dehydrogenase | D-lactate + Ubiquinone-8 -> Pyruvate + Ubiquinol-8 | cytosol | 1.1.2.4 | ERR1022319.contigs.RAST.CDS.851 | -
ME2: Malic Enzyme (NADP) | L-malate + NADP+ -> CO2 + NADPH + Pyruvate | cytosol | 1.1.1.40 | ERR1022319.contigs.RAST.CDS.782 | -
MGSA: Methylglyoxal Synthase | Dihydroxyacetone phosphate -> methylglyoxal + phosphate | cytosol | 4.2.3.3 | ERR1022319.contigs.RAST.CDS.210 | -
LGTHL: Lactoylglutathione Lyase | Reduced glutathione + methylglyoxal -> (R)-S-lactoylglutathionate(1-) | cytosol | 4.4.1.5 | ERR1022319.contigs.RAST.CDS.846 | -